epoxysqualene biosynthesis

Organism: Daucus carota subsp. Sativus
Source: CarrotCyc enzyme list, placed on PMN pathways by enzyme name (computationally predicted pathway/genome database)

Identifier: PWY-5670
Pathway class: Fatty Acid and Lipid Biosynthesis; Triterpenoid Biosynthesis
Part of: plant sterol biosynthesis II; phytosterol biosynthesis (plants)
Linked pathways: (2E,6E)-farnesyl diphosphate -> trans, trans-farnesyl diphosphate biosynthesis
Evidence in the reference record: computational

Summary (from the reference record of this pathway):
squalene is a naturally occurring polyprenyl compound primarily known for its key role as an intermediate in sterol biosynthesis. The name originates from the scientific name for the shark (Squalus spp.), since shark liver oil is considered the richest source of squalene. However, squalene is abundant in many plant oils, including olive oil, palm oil, wheat-germ oil, amaranth oil, and rice bran oil. Squalene is structurally similar to β-carotene, and is produced in two steps from two molecules of (2E,6E)-farnesyl diphosphate which are joined and reduced by the enzyme squalene synthase. After its biosynthesis, squalene can be transported to other areas of the body for incorporation into tissues (in humans, about 60 percent of dietary squalene is absorbed and transported in serum to be distributed ubiquitously in different tissues, with the greatest concentration in the skin [PMID 9988781]) or it can be further metabolized by the enzyme squalene monooxygenase, generating (3S)-2,3-epoxy-2,3-dihydrosqualene. The fate of (3S)-2,3-epoxy-2,3-dihydrosqualene is different in different organisms. In animals and fungi it is substrate for lanosterol synthase, an enzyme that generates lanosterol, a main gateway for the synthesis of all other sterols in these organisms, including cholesterol (see cholesterol biosynthesis I). In plants (3S)-2,3-epoxy-2,3-dihydrosqualene is processed by cycloartenol synthase, which generates cycloartenol. This compound is then converted to many different sterol compounds (see phytosterol biosynthesis (plants)). Sterol biosynthesis by prokaryotic organisms is very rare. However, steroid precursors including lanosterol and cycloartenol were isolated from several prokaryotes, including Stigmatella aurantiaca [PMID 12519197], Nannocystis exedens, Gemmata obscuriglobus [PMID 14660793] and Methylosphaera hansonii [PMID 10802170]. In addtions, genes encoding the enzymes sqalene epoxidase and lanosterol synthase have been cloned from Methylococcus capsulatus [PMID 17928701].

Reactions in order:
1. 2 (2E,6E)-farnesyl diphosphate + NAD(P)H + H+ <=> squalene + 2 diphosphate + NAD(P)+ (EC 2.5.1.21; RXN-13162)
   enzyme: squalene synthase, encoded by DCAR_003647, DCAR_022931, DCAR_022932, DCAR_021828
2. squalene + dioxygen + a reduced [NADPH-hemoprotein reductase] => (3S)-2,3-epoxy-2,3-dihydrosqualene + H2O + an oxidized [NADPH-hemoprotein reductase] (EC 1.14.14.17; SQUALENE-MONOOXYGENASE-RXN)
   enzyme: squalene,NADPH:oxygen oxidoreductase (2,3-epoxidizing), encoded by DCAR_001860, DCAR_012827, DCAR_010798, DCAR_029850, DCAR_026887

Genes (9): DCAR_003647, DCAR_022931, DCAR_022932, DCAR_021828, DCAR_001860, DCAR_012827, DCAR_010798, DCAR_029850, DCAR_026887
